A KEGG organism pathway
Organism: Niastella koreensis (Prokaryotes > Bacteria > Bacteroidota > Niastella)
Genes are placed on KEGG's reference pathway by orthology. The organism may not use every step.

## Reaction sequence 1
1. Uracil <=> 5,6-Dihydrouracil. 5,6-Dihydrouracil + NAD+ <=> Uracil + NADH + H+ (R00977, EC 1.3.1.1). Catalysed by dihydropyrimidine dehydrogenase (NAD+) subunit PreT: Niako_0460; dihydropyrimidine dehydrogenase (NAD+) subunit PreA: Niako_0461.
2. 5,6-Dihydrouracil <=> 3-Ureidopropionate. 5,6-Dihydrouracil + H2O <=> 3-Ureidopropionate (R02269, EC 3.5.2.2). Catalysed by dihydropyrimidinase: Niako_0458.
3. 3-Ureidopropionate => beta-Alanine. 3-Ureidopropionate + H2O <=> beta-Alanine + CO2 + Ammonia (R00905, EC 3.5.1.6). Catalysed by beta-ureidopropionase: Niako_0459.
4. New starting compound: Thymine <=> (R)-5,6-Dihydrothymine. (R)-5,6-Dihydrothymine + NAD+ <=> Thymine + NADH + H+ (R11026, EC 1.3.1.1). Catalysed by dihydropyrimidine dehydrogenase (NAD+) subunit PreT: Niako_0460; dihydropyrimidine dehydrogenase (NAD+) subunit PreA: Niako_0461.
5. (R)-5,6-Dihydrothymine <=> (R)-3-Ureidoisobutyrate. (R)-5,6-Dihydrothymine + H2O <=> (R)-3-Ureidoisobutyrate (R03055, EC 3.5.2.2). Catalysed by dihydropyrimidinase: Niako_0458.
6. (R)-3-Ureidoisobutyrate => (R)-3-Amino-2-methylpropanoate. (R)-3-Ureidoisobutyrate + H2O <=> (R)-3-Amino-2-methylpropanoate + CO2 + Ammonia (R04666, EC 3.5.1.6). Catalysed by beta-ureidopropionase: Niako_0459.

## Reaction sequence 2
1. UDP => dUDP. dUDP + Thioredoxin disulfide + H2O <=> Thioredoxin + UDP (R02018, EC 1.17.4.1). Catalysed by ribonucleoside-diphosphate reductase alpha chain: Niako_5489, Niako_5685; ribonucleoside-diphosphate reductase beta chain: Niako_5490.
2. dUDP <=> dUTP. ATP + dUDP <=> ADP + dUTP (R02331, EC 2.7.4.6). Catalysed by nucleoside-diphosphate kinase: Niako_2015.
3. dUTP => dUMP. dUTP + H2O <=> dUMP + Diphosphate (R02100, EC 3.6.1.23). Catalysed by dUTP diphosphatase: Niako_6997.
4. dUMP => dTMP. dUMP + 5,10-Methylenetetrahydrofolate <=> Dihydrofolate + dTMP (R02101, EC 2.1.1.45). Catalysed by thymidylate synthase: Niako_4592.
5. dTMP => dTDP. ATP + dTMP <=> ADP + dTDP (R02094, EC 2.7.4.9). Catalysed by dTMP kinase: Niako_6290.
6. dTDP <=> dTTP. ATP + dTDP <=> ADP + dTTP (R02093, EC 2.7.4.6). Catalysed by nucleoside-diphosphate kinase: Niako_2015.

## Reaction sequence 3
1. UMP <=> UDP. ATP + UMP <=> ADP + UDP (R00158, EC 2.7.4.22). Catalysed by uridylate kinase: Niako_6029.
2. UDP <=> UTP. ATP + UDP <=> ADP + UTP (R00156, EC 2.7.4.6). Catalysed by nucleoside-diphosphate kinase: Niako_2015.
3. UTP => CTP. ATP + UTP + Ammonia <=> ADP + Orthophosphate + CTP (R00571, EC 6.3.4.2). Catalysed by CTP synthase: Niako_4709. Alternatively: ATP + UTP + L-Glutamine + H2O <=> ADP + Orthophosphate + CTP + L-Glutamate (R00573, EC 6.3.4.2). Catalysed by CTP synthase: Niako_4709.
4. CTP <=> CDP. ATP + CDP <=> ADP + CTP (R00570, EC 2.7.4.6). Catalysed by nucleoside-diphosphate kinase: Niako_2015.

## Reaction sequence 4
1. ADP => dADP. dADP + Thioredoxin disulfide + H2O <=> Thioredoxin + ADP (R02017, EC 1.17.4.1). Catalysed by ribonucleoside-diphosphate reductase alpha chain: Niako_5489, Niako_5685; ribonucleoside-diphosphate reductase beta chain: Niako_5490.
2. dADP => dATP. ATP + dADP <=> ADP + dATP (R01137, EC 2.7.4.6). Catalysed by nucleoside-diphosphate kinase: Niako_2015.
3. New starting compound: GDP => dGDP. dGDP + Thioredoxin disulfide + H2O <=> GDP + Thioredoxin (R02019, EC 1.17.4.1). Catalysed by ribonucleoside-diphosphate reductase alpha chain: Niako_5489, Niako_5685; ribonucleoside-diphosphate reductase beta chain: Niako_5490.
4. dGDP => dGTP. ATP + dGDP <=> ADP + dGTP (R01857, EC 2.7.4.6). Catalysed by nucleoside-diphosphate kinase: Niako_2015.
5. New starting compound: CDP => dCDP. dCDP + Thioredoxin disulfide + H2O <=> Thioredoxin + CDP (R02024, EC 1.17.4.1). Catalysed by ribonucleoside-diphosphate reductase alpha chain: Niako_5489, Niako_5685; ribonucleoside-diphosphate reductase beta chain: Niako_5490.
6. dCDP <=> dCTP. ATP + dCDP <=> ADP + dCTP (R02326, EC 2.7.4.6). Catalysed by nucleoside-diphosphate kinase: Niako_2015.
7. New starting compound: UDP => dUDP. Reaction R02018 (Niako_5489, Niako_5685, Niako_5490), as in step 1 of reaction sequence 2.
8. dUDP <=> dUTP. Reaction R02331 (Niako_2015), as in step 2 of reaction sequence 2.

## Reaction sequence 5
1. L-Glutamine => Carbamoyl phosphate. 2 ATP + L-Glutamine + HCO3- + H2O <=> 2 ADP + Orthophosphate + L-Glutamate + Carbamoyl phosphate (R00575, EC 6.3.5.5). Catalysed by carbamoyl-phosphate synthase large subunit: Niako_5777; carbamoyl-phosphate synthase small subunit: Niako_4454.
2. Carbamoyl phosphate => N-Carbamoyl-L-aspartate. Carbamoyl phosphate + L-Aspartate <=> Orthophosphate + N-Carbamoyl-L-aspartate (R01397, EC 2.1.3.2). Catalysed by aspartate carbamoyltransferase catalytic subunit: Niako_1167.
3. N-Carbamoyl-L-aspartate <=> (S)-Dihydroorotate. (S)-Dihydroorotate + H2O <=> N-Carbamoyl-L-aspartate (R01993, EC 3.5.2.3). Catalysed by dihydroorotase: Niako_2543, Niako_5549, Niako_7241.
4. (S)-Dihydroorotate <=> Orotate. (S)-Dihydroorotate + Quinone <=> Orotate + Hydroquinone (R01868, EC 1.3.5.2). Catalysed by dihydroorotate dehydrogenase: Niako_5587.
5. Orotate + 5-Phospho-alpha-D-ribose 1-diphosphate <=> Orotidine 5'-phosphate. Orotidine 5'-phosphate + Diphosphate <=> Orotate + 5-Phospho-alpha-D-ribose 1-diphosphate (R01870, EC 2.4.2.10). Catalysed by orotate phosphoribosyltransferase: Niako_1171.
6. Orotidine 5'-phosphate => UMP. Orotidine 5'-phosphate <=> UMP + CO2 (R00965, EC 4.1.1.23). Catalysed by orotidine-5'-phosphate decarboxylase: Niako_4557.

## Further reactions
Uracil => UMP. UMP + Diphosphate <=> Uracil + 5-Phospho-alpha-D-ribose 1-diphosphate (R00966, EC 2.4.2.9). Catalysed by uracil phosphoribosyltransferase: Niako_7008; pyrimidine operon attenuation protein / uracil phosphoribosyltransferase: Niako_1166, Niako_2206.
UMP => Uridine. UMP + H2O <=> Uridine + Orthophosphate (R00963, EC 3.1.3.5). Catalysed by 5'-nucleotidase: Niako_3534; 5'/3'-nucleotidase: Niako_3502, Niako_5275.
Uridine <=> Uracil. Uridine + Orthophosphate <=> Uracil + alpha-D-Ribose 1-phosphate (R01876, EC 2.4.2.3). Catalysed by uridine phosphorylase: Niako_4325.
dUMP => dUDP. ATP + dUMP <=> ADP + dUDP (R02098, EC 2.7.4.9). Catalysed by dTMP kinase: Niako_6290.
dUMP => Deoxyuridine. dUMP + H2O <=> Deoxyuridine + Orthophosphate (R02102, EC 3.1.3.5). Catalysed by 5'-nucleotidase: Niako_3534; 5'/3'-nucleotidase: Niako_3502, Niako_5275.
Deoxyuridine => dUMP. ATP + Deoxyuridine <=> ADP + dUMP (R02099, EC 2.7.1.21). Catalysed by thymidine kinase: Niako_5031.
Deoxyuridine <=> Uracil. Deoxyuridine + Orthophosphate <=> Uracil + 2-Deoxy-D-ribose 1-phosphate (R02484, EC 2.4.2.3). Catalysed by uridine phosphorylase: Niako_4325.
dTMP => Thymidine. dTMP + H2O <=> Thymidine + Orthophosphate (R01569, EC 3.1.3.5). Catalysed by 5'-nucleotidase: Niako_3534; 5'/3'-nucleotidase: Niako_3502, Niako_5275.
Thymidine => dTMP. ATP + Thymidine <=> ADP + dTMP (R01567, EC 2.7.1.21). Catalysed by thymidine kinase: Niako_5031.
dTTP => dTMP. dTTP + H2O <=> dTMP + Diphosphate (R11323, EC 3.6.1.-). Catalysed by nucleoside triphosphate pyrophosphatase: Niako_1626.
UTP => UMP. UTP + H2O <=> UMP + Diphosphate (R00662, EC 3.6.1.-). Catalysed by nucleoside triphosphate pyrophosphatase: Niako_1626.
CTP => CMP. CTP + H2O <=> CMP + Diphosphate (R00515, EC 3.6.1.-). Catalysed by nucleoside triphosphate pyrophosphatase: Niako_1626.
CMP => Cytidine. CMP + H2O <=> Cytidine + Orthophosphate (R00511, EC 3.1.3.5). Catalysed by 5'-nucleotidase: Niako_3534; 5'/3'-nucleotidase: Niako_3502, Niako_5275.
CMP <=> CDP. ATP + CMP <=> ADP + CDP (R00512, EC 2.7.4.25). Catalysed by CMP/dCMP kinase: Niako_4724.
dCMP => Deoxycytidine. dCMP + H2O <=> Deoxycytidine + Orthophosphate (R01664, EC 3.1.3.5). Catalysed by 5'-nucleotidase: Niako_3534; 5'/3'-nucleotidase: Niako_3502, Niako_5275.
Deoxycytidine => dCMP. ATP + Deoxycytidine <=> ADP + dCMP (R01666, EC 2.7.1.74). Catalysed by deoxyadenosine/deoxycytidine kinase: Niako_5473.
dCMP <=> dCDP. ATP + dCMP <=> ADP + dCDP (R01665, EC 2.7.4.25). Catalysed by CMP/dCMP kinase: Niako_4724.
2'-Deoxy-5-hydroxymethylcytidine-5'-diphosphate => 2'-Deoxy-5-hydroxymethylcytidine-5'-triphosphate. 2'-Deoxy-5-hydroxymethylcytidine-5'-diphosphate + ATP <=> 2'-Deoxy-5-hydroxymethylcytidine-5'-triphosphate + ADP (R00139, EC 2.7.4.6). Catalysed by nucleoside-diphosphate kinase: Niako_2015.
Deoxycytidine => Deoxyuridine. Deoxycytidine + H2O <=> Deoxyuridine + Ammonia (R02485, EC 3.5.4.5). Catalysed by cytidine deaminase: Niako_1602.
dCTP => dUTP. dCTP + H2O <=> dUTP + Ammonia (R02325, EC 3.5.4.13). Catalysed by dCTP deaminase: Niako_0428.
Cytidine => Uridine. Cytidine + H2O <=> Uridine + Ammonia (R01878, EC 3.5.4.5). Catalysed by cytidine deaminase: Niako_1602.
3'-UMP => Uridine. 3'-UMP + H2O <=> Uridine + Orthophosphate (R01877, EC 3.1.3.6). Catalysed by 5'/3'-nucleotidase: Niako_3502, Niako_5275.
3'-CMP => Cytidine. 3'-CMP + H2O <=> Cytidine + Orthophosphate (R02370, EC 3.1.3.6). Catalysed by 5'/3'-nucleotidase: Niako_3502, Niako_5275.

## Compounds on the reference map, across all species
UDP; DNA; RNA; CMP; CTP; L-Glutamine; UTP; Urea; beta-Alanine; UMP; Uracil; CDP; 5-Phospho-alpha-D-ribose 1-diphosphate; Carbamoyl phosphate; Thymine; Thymidine; 3-Oxopropanoate; dCMP; Orotate; Uridine; (S)-Dihydroorotate; dTDP; dTMP; dUMP; Cytosine; Malonate; 5,6-Dihydrouracil; N-Carbamoyl-L-aspartate; dCTP; dTTP; dUTP; Cytidine; Deoxyuridine; 2-Deoxy-D-ribose 1-phosphate; dCDP; Barbiturate; Deoxycytidine; 3',5'-Cyclic CMP; 3-Hydroxypropanoate; Orotidine 5'-phosphate; Pseudouridine 5'-phosphate; (R)-3-Amino-2-methylpropanoate; dUDP; 3'-UMP; Carbamate; Pseudouridine; Methylmalonate; 2',3'-Cyclic CMP; 2',3'-Cyclic UMP; 5-Methylcytosine; 3-Ureidopropionate; 5-Hydroxymethyldeoxycytidylate; 5-Methylbarbiturate; 3'-CMP; P1,P4-Bis(5'-uridyl) tetraphosphate; 2'-Deoxy-5-hydroxymethylcytidine-5'-diphosphate; 2'-Deoxy-5-hydroxymethylcytidine-5'-triphosphate; 3-Oxo-3-ureidopropanoate; (Z)-3-Ureidoacrylate peracid; (Z)-3-Peroxyaminoacrylate; Aminoacrylate; Ureidoacrylate; 3-Oxo-3-ureidoisobutyrate; (R)-5,6-Dihydrothymine; (R)-3-Ureidoisobutyrate; 3',5'-Cyclic UMP

The pathway described above: Pyrimidine metabolism - Niastella koreensis
KEGG pathway nko00240
Class: Metabolism > Nucleotide metabolism

## Modules complete in this genome
Pyrimidine degradation, uracil => beta-alanine, thymine => 3-aminoisobutanoate (M00046)
Pyrimidine ribonucleotide biosynthesis, UMP => UDP/UTP,CDP/CTP (M00052)
Deoxyribonucleotide biosynthesis, ADP/GDP/CDP/UDP => dATP/dGTP/dCTP/dUTP (M00053)
Pyrimidine deoxyribonucleotide biosynthesis, UDP => dTTP (M00938)

## Related pathways
Pentose phosphate pathway; Arginine biosynthesis; Alanine, aspartate and glutamate metabolism; Valine, leucine and isoleucine degradation; beta-Alanine metabolism
